MapMan bin: Protein modification > cysteine disulfide formation > mitochondrion > sulfhydryl oxidase (ERV1)
Species: Musa acuminata
Database: MapMan bin assignment (PLAZA 5.0)
Identifier: 18.12.3.1
Parent bin: Protein modification > cysteine disulfide formation > mitochondrion

Genes assigned to this bin (1):
- Ma07_g08270
